Heme O biosynthesis in Corynebacterium tuberculostearicum

Class: Porphyrin-containing compound metabolism. Proteins placed by automatic annotation (unreviewed entries).

Sub-pathway: heme O from protoheme
Step 1 of 1: heme o synthase (EC 2.5.1.141). Genes: ctaB (JDP02_04860, A0A8I1HT68)
  heme b + (2E,6E)-farnesyl diphosphate + H2O = Fe(II)-heme o + diphosphate [RHEA:28070]
